Type X secretion system in Intestinimonas butyriciproducens AF211

Genome GCF_001454945.1 (Clostridia); 1 of 6 orthologous groups present.

- ChiX, Type X secretion system peptidoglycan hydrolase component ChiX (COG6078): IB211_RS04860 (WP_058117321.1, 405 aa)
Not found in this genome: ChiW (COG6077), ChiY (COG6079), ChiZ (COG6080), LydA (COG6081), ZliS (COG3926)
